Organism: Novosphingobium olei. Proteins placed by automatic annotation (unreviewed entries).

Member: UDP-N-acetylglucosamine diphosphorylase (EC 2.7.7.23); glucosamine-1-phosphate N-acetyltransferase (EC 2.3.1.157). Genes: glmU (HHL27_08745, A0A7Y0BNW3)
  N-acetyl-alpha-D-glucosamine 1-phosphate + UTP + H(+) = UDP-N-acetyl-alpha-D-glucosamine + diphosphate [RHEA:13509]
  alpha-D-glucosamine 1-phosphate + acetyl-CoA = N-acetyl-alpha-D-glucosamine 1-phosphate + CoA + H(+) [RHEA:13725]

Pathway: LPS lipid A biosynthesis (bacterial outer membrane biogenesis) in Novosphingobium olei.
